# Fatty acid degradation - Hymenobacter yonginensis
KEGG pathway hyk00071
Organism: Hymenobacter yonginensis (Prokaryotes > Bacteria > Bacteroidota > Hymenobacter)
Projected from a reference pathway through KEGG orthologs, so not all of it need apply to this organism.
Class: Metabolism > Lipid metabolism

## Reactions
- (S)-3-Hydroxyhexadecanoyl-CoA <=> 3-Oxopalmitoyl-CoA. (S)-3-Hydroxyhexadecanoyl-CoA + NAD+ <=> 3-Oxopalmitoyl-CoA + NADH + H+ (R04737, EC 1.1.1.35). Catalysed by 3-hydroxyacyl-CoA dehydrogenase: O9Z63_19640.
- 3-Oxopalmitoyl-CoA <=> Tetradecanoyl-CoA + Acetyl-CoA. Tetradecanoyl-CoA + Acetyl-CoA <=> CoA + 3-Oxopalmitoyl-CoA (R03991, EC 2.3.1.16). Catalysed by acetyl-CoA acyltransferase: O9Z63_19645.
- (S)-3-Hydroxytetradecanoyl-CoA <=> 3-Oxotetradecanoyl-CoA. (S)-3-Hydroxytetradecanoyl-CoA + NAD+ <=> 3-Oxotetradecanoyl-CoA + NADH (R04739, EC 1.1.1.35). Catalysed by 3-hydroxyacyl-CoA dehydrogenase: O9Z63_19640.
- 3-Oxotetradecanoyl-CoA <=> Lauroyl-CoA + Acetyl-CoA. Lauroyl-CoA + Acetyl-CoA <=> CoA + 3-Oxotetradecanoyl-CoA (R03858, EC 2.3.1.16). Catalysed by acetyl-CoA acyltransferase: O9Z63_19645.
- (S)-3-Hydroxydodecanoyl-CoA <=> 3-Oxododecanoyl-CoA. (S)-3-Hydroxydodecanoyl-CoA + NAD+ <=> 3-Oxododecanoyl-CoA + NADH + H+ (R04741, EC 1.1.1.35). Catalysed by 3-hydroxyacyl-CoA dehydrogenase: O9Z63_19640.
- 3-Oxododecanoyl-CoA <=> Decanoyl-CoA + Acetyl-CoA. Decanoyl-CoA + Acetyl-CoA <=> CoA + 3-Oxododecanoyl-CoA (R04742, EC 2.3.1.16). Catalysed by acetyl-CoA acyltransferase: O9Z63_19645.
- (S)-Hydroxydecanoyl-CoA <=> 3-Oxodecanoyl-CoA. (S)-Hydroxydecanoyl-CoA + NAD+ <=> 3-Oxodecanoyl-CoA + NADH + H+ (R04743, EC 1.1.1.35). Catalysed by 3-hydroxyacyl-CoA dehydrogenase: O9Z63_19640.
- 3-Oxodecanoyl-CoA <=> Octanoyl-CoA + Acetyl-CoA. Octanoyl-CoA + Acetyl-CoA <=> CoA + 3-Oxodecanoyl-CoA (R03778, EC 2.3.1.16). Catalysed by acetyl-CoA acyltransferase: O9Z63_19645.
- (S)-3-Hydroxyoctanoyl-CoA <=> 3-Oxooctanoyl-CoA. (S)-3-Hydroxyoctanoyl-CoA + NAD+ <=> 3-Oxooctanoyl-CoA + NADH + H+ (R04745, EC 1.1.1.35). Catalysed by 3-hydroxyacyl-CoA dehydrogenase: O9Z63_19640.
- 3-Oxooctanoyl-CoA <=> Hexanoyl-CoA + Acetyl-CoA. Hexanoyl-CoA + Acetyl-CoA <=> CoA + 3-Oxooctanoyl-CoA (R04747, EC 2.3.1.16). Catalysed by acetyl-CoA acyltransferase: O9Z63_19645.
- Hexanoyl-CoA => trans-Hex-2-enoyl-CoA. Hexanoyl-CoA + FAD <=> trans-Hex-2-enoyl-CoA + FADH2 (R04751, EC 1.3.8.1). Catalysed by butyryl-CoA dehydrogenase: O9Z63_14455.
- (S)-Hydroxyhexanoyl-CoA <=> 3-Oxohexanoyl-CoA. (S)-Hydroxyhexanoyl-CoA + NAD+ <=> 3-Oxohexanoyl-CoA + NADH + H+ (R04748, EC 1.1.1.35). Catalysed by 3-hydroxyacyl-CoA dehydrogenase: O9Z63_19640.
- 3-Oxohexanoyl-CoA <=> Butanoyl-CoA + Acetyl-CoA. Acetyl-CoA + Butanoyl-CoA <=> CoA + 3-Oxohexanoyl-CoA (R01177, EC 2.3.1.16, 2.3.1.9). Catalysed by acetyl-CoA C-acetyltransferase: O9Z63_05520; acetyl-CoA acyltransferase: O9Z63_19645.
- Butanoyl-CoA => Crotonoyl-CoA. Butanoyl-CoA + FAD <=> FADH2 + Crotonoyl-CoA (R01175, EC 1.3.8.1). Catalysed by butyryl-CoA dehydrogenase: O9Z63_14455.
- (S)-3-Hydroxybutanoyl-CoA <=> Acetoacetyl-CoA. (S)-3-Hydroxybutanoyl-CoA + NAD+ <=> Acetoacetyl-CoA + NADH + H+ (R01975, EC 1.1.1.35). Catalysed by 3-hydroxyacyl-CoA dehydrogenase: O9Z63_19640.
- Acetoacetyl-CoA <=> Acetyl-CoA. 2 Acetyl-CoA <=> CoA + Acetoacetyl-CoA (R00238, EC 2.3.1.16, 2.3.1.9). Catalysed by acetyl-CoA C-acetyltransferase: O9Z63_05520; acetyl-CoA acyltransferase: O9Z63_19645.
- Hexadecanoic acid <=> Palmitoyl-CoA. ATP + Hexadecanoic acid + CoA <=> AMP + Palmitoyl-CoA + Diphosphate (R01280, EC 6.2.1.3). Catalysed by long-chain-fatty-acid---CoA ligase: O9Z63_08170, O9Z63_19625.
- Glutaryl-CoA => Crotonoyl-CoA. Glutaryl-CoA + FAD <=> FADH2 + Crotonoyl-CoA + CO2 (R02487, EC 1.3.8.6). Catalysed by glutaryl-CoA dehydrogenase: O9Z63_13510.
- Aldehyde <=> Fatty acid. Aldehyde + NAD+ + H2O <=> Fatty acid + NADH + H+ (R00631, EC 1.2.1.3). Catalysed by aldehyde dehydrogenase (NAD+): O9Z63_15395.

## Modules complete in this genome
- beta-Oxidation, acyl-CoA synthesis (M00086)
